Organism: Paracoccus aminovorans. Proteins placed by automatic annotation (unreviewed entries).

Member: glucosamine-1-phosphate N-acetyltransferase (EC 2.3.1.157); UDP-N-acetylglucosamine diphosphorylase (EC 2.7.7.23). Genes: glmU (SAMN04488021_12622, A0A1I3BZV4)
  alpha-D-glucosamine 1-phosphate + acetyl-CoA = N-acetyl-alpha-D-glucosamine 1-phosphate + CoA + H(+) [RHEA:13725]
  N-acetyl-alpha-D-glucosamine 1-phosphate + UTP + H(+) = UDP-N-acetyl-alpha-D-glucosamine + diphosphate [RHEA:13509]
Member: UDP-3-O-(3-hydroxymyristoyl)glucosamine N-acyltransferase (EC 2.3.1.191). Genes: lpxD (SAMN04488021_12445, A0A1I3BSS8)
  a UDP-3-O-[(3R)-3-hydroxyacyl]-alpha-D-glucosamine + a (3R)-hydroxyacyl-[ACP] = a UDP-2-N,3-O-bis[(3R)-3-hydroxyacyl]-alpha-D-glucosamine + holo-[ACP] + H(+) [RHEA:53836]

Pathway: LPS lipid A biosynthesis (bacterial outer membrane biogenesis) in Paracoccus aminovorans.
